Organism: Mus musculus
Source: TargetScanHuman 8.0
Method: default predictions from seed matches in 3' UTRs; a lower score predicts stronger repression; sites lie in this species' sequence aligned to the human 3' UTR, and genes are matched by the human symbol

Cumulative weighted context++ score -0.4 or lower (34):
Syn1 Cops7b Jph4 Dctn3 Stk35 Wnt2b Diaph1 Ankrd13c Prr3 Sox17 BTN2A1 Fxyd7 Ccdc74a Ankrd65 Castor2 Lsp1 Hoxb5 Rnf135 Alg8 Nnat Eno2 Prss8 Syt2 Rfxank Rbpjl
Mcrs1 Btn2a2 BTN3A1 Pkdcc Chkb Sh2d4b Coro2b Gdpd5 Gsx2

Score from -0.4 to -0.2 (88):
- AC007375.1
- AC010441.1
- Ajap1 (adherens junction associated protein 1)
- Arhgap1 (Rho GTPase activating protein 1)
- Arhgap9 (Rho GTPase activating protein 9)
- Arl10 (ADP-ribosylation factor-like 10)
- Asb11 (ankyrin repeat and SOCS box-containing 11)
- Atg4b (autophagy related 4B, cysteine peptidase)
- Bbc3 (BCL2 binding component 3)
- Bcam (basal cell adhesion molecule)
- Bscl2 (BSCL2 lipid droplet biogenesis associated, seipin)
- C1orf147
- C1rl (complement component 1, r subcomponent-like)
- C6orf62
- C7orf41
- Carhsp1 (calcium regulated heat stable protein 1)
- Ccdc92 (coiled-coil domain containing 92)
- Ccm2l (cerebral cavernous malformation 2-like)
- Cd34 (CD34 antigen)
- Cdc42se1 (CDC42 small effector 1)
- Cdip1 (cell death inducing Trp53 target 1)
- Chst3 (carbohydrate sulfotransferase 3)
- Crim1 (cysteine rich transmembrane BMP regulator 1)
- Csnk1g1 (casein kinase 1, gamma 1)
- CSNK2B-LY6G5B-1181
- Cyth3 (cytohesin 3)
- Dlx3 (distal-less homeobox 3)
- Eln (elastin)
- Epor (erythropoietin receptor)
- Fhip2b (FHF complex subunit HOOK interacting protein 2B)
- Fosl2 (fos-like antigen 2)
- Gpx3 (glutathione peroxidase 3)
- Grin2b (glutamate receptor, ionotropic, NMDA2B (epsilon 2))
- Hao1 (hydroxyacid oxidase 1, liver)
- Itih1 (inter-alpha trypsin inhibitor, heavy chain 1)
- Kcnn3 (potassium intermediate/small conductance calcium-activated channel, subfamily N, member 3)
- Kdr (kinase insert domain protein receptor)
- KIAA1324
- Kif21b (kinesin family member 21B)
- Lcmt2 (leucine carboxyl methyltransferase 2)
- Ldlrap1 (low density lipoprotein receptor adaptor protein 1)
- Litaf (LPS-induced TN factor)
- Luzp1 (leucine zipper protein 1)
- Mafg (Maf bZIP transcription factor G)
- Manbal (mannosidase, beta A, lysosomal-like)
- Megf9 (multiple EGF-like-domains 9)
- Miga2 (mitoguardin 2)
- MORC2
- Mpv17 (MpV17 mitochondrial inner membrane protein)
- Mtus1 (mitochondrial tumor suppressor 1)
- Nkiras2 (NFKB inhibitor interacting Ras-like protein 2)
- Nme7 (NME/NM23 family member 7)
- Nptxr (neuronal pentraxin receptor)
- Nt5c1a (5'-nucleotidase, cytosolic IA)
- Ntmt1 (N-terminal Xaa-Pro-Lys N-methyltransferase 1)
- Nudt18 (nudix hydrolase 18)
- Ocel1 (occludin/ELL domain containing 1)
- Pdpk1 (3-phosphoinositide dependent protein kinase 1)
- Pex6 (peroxisomal biogenesis factor 6)
- Pgpep1 (pyroglutamyl-peptidase I)
- Phf13 (PHD finger protein 13)
- Pole3 (polymerase (DNA directed), epsilon 3 (p17 subunit))
- Prr14l (proline rich 14-like)
- Prr15l (proline rich 15-like)
- Prx (periaxin)
- Rab11fip3 (RAB11 family interacting protein 3 (class II))
- Rassf7 (Ras association (RalGDS/AF-6) domain family (N-terminal) member 7)
- Sack1f (scaffolding CK1 anchoring protein F)
- Shh (sonic hedgehog signaling molecule)
- Slc26a10 (solute carrier family 26, member 10)
- Slc46a1 (solute carrier family 46, member 1)
- Smad7 (SMAD family member 7)
- Snn (stannin)
- Snx33 (sorting nexin 33)
- Srcin1 (SRC kinase signaling inhibitor 1)
- Srf (serum response factor)
- Srrm4 (serine/arginine repetitive matrix 4)
- Ssh3 (slingshot protein phosphatase 3)
- Sumo1 (small ubiquitin-like modifier 1)
- Surf4 (surfeit gene 4)
- Tafa1 (TAFA chemokine like family member 1)
- Tbc1d10c (TBC1 domain family, member 10c)
- Tert (telomerase reverse transcriptase)
- Trim66 (tripartite motif-containing 66)
- Trim8 (tripartite motif-containing 8)
- Txnl1 (thioredoxin-like 1)
- Ube2q1 (ubiquitin-conjugating enzyme E2Q family member 1)
- Zfp609 (zinc finger protein 609)

Score weaker than -0.2, or not scored (201):
Med28, Tmem170, Smg6, Pdp2, Slc17a7, Rims4, Cacng8, Arpc4, Stx1b, Uqcc1, Frmd8, Mrpl17, H13, Dnmt3a, Crtc1, Pwwp3a, Ficd, Tmem132b, Plagl2, Cabp7, Srsf10, Mllt6, Abhd4, Il7r, Gga1,
Cnnm1, Myo18a, Pdgfrb, Isy1, Tmem115, Tmem242, Amot, Emx1, Fzd5, Tmem259, Acacb, Spred1, Rassf5, Muc19, Snx21, Ddx49, C11orf45, Hmgb1, Kcnk6, Psmd11, Kcnk7, Adam11, Capn5, Nlrc5, Atxn7l3,
Usp49, Trpv4, Ext1, Rimklb, Acp7, Stat3, Slc29a1, Rps6ka3, Pgap2, Gkn2, Mef2a, Ermap, Nrgn, Taf5l, Parva, C15orf37, Atxn1l, Rimkla, Vangl2, Kat6a, Thra, Wnt8b, Pacs1, Akt3, Prickle2,
Arel1, Timm13, Vps53, Vps4a, Asb6, Zfp652, Septin3, Sv2c, Glp1r, Lrch3, Cdkn2b, Dcaf11, Trmt61a, Nlk, Fgf2, Agap2, Zc3h10, Dedd, Fgf9, Grm4, Pigv, Tpt1, Ppp5c, Abca9, Prr19,
Ddx11, Atp8a2, Impdh1, Fbxl19, Rpp14, Churc1, Zcchc24, Efnb1, Tent4b, Gdap1l1, Atg2a, Zdhhc3, TIAF1, Ppp2r2a, Mafa, Khnyn, Nhsl2, Polr3h, AC137932.1, Socs7, Otud7b, Onecut2, Mlec, Esrrg, Kdm5c,
Adgrl1, Tgfb3, Stk4, Myoz2, Pcdh1, Emc10, Pole, Wrap73, Bysl, Srgap2, Nrg2, Trp53i11, C22orf46, Nectin4, Tm9sf4, Agfg2, Tmem129, KIAA0391, Slc9a1, Tbc1d15, Myo10, Setbp1, Epn1, Llgl1, Il1rapl1,
Igf2, Suds3, Lgi4, Nipbl, Aqr, Hemk1, Ccdc171, Gpatch2l, Spmip8, St3gal3, KIAA1244, Fndc5, Slc23a2, Atic, Sv2a, Pafah1b2, B3gnt7, Cacnb3, Gng2, Trim44, Mapk4, Ovol1, Hnrnpa0, Lgals3bp, Cfap73,
Abcb8, Mpst, Gda, Nfatc4, Nkx3-2, Phc2, Ormdl3, Nfe2l1, Senp5, Rarb, Pou2f1, RP11-382J12.1, Tgfbr1, Lrch4, Cxcr5, Mmp24, Cmc1, Kazn, Tet3, Mrpl4, Wwc2, Ppp1r9a, Traf4, Mef2d, Grik3,
Klhdc3

microRNA family: miR-665-3p (seed CCAGGAG)
Members: mmu-miR-665-3p ACCAGGAGGCUGAGGUCCCU
